Phytohormone action > signalling peptides > NCRP (non-cysteine-rich-peptide) category > CLE-TDIF-peptide activity > TDIF-precursor polypeptide
Fragaria vesca, MapMan bin assignment (PLAZA 5.0)

Identifier: 11.10.1.9.1
Parent bin: Phytohormone action > signalling peptides > NCRP (non-cysteine-rich-peptide) category > CLE-TDIF-peptide activity

Genes assigned to this bin (2):
- FvH4_2g19210
- FvH4_3g13250
